Pathway: Pantothenate and CoA biosynthesis - Kluyvera intermedia
KEGG pathway kie00770
Organism: Kluyvera intermedia (Prokaryotes > Bacteria > Enterobacteria > Kluyvera)
Derived from the reference map by orthology, which does not show that the pathway is active here.
Class: Metabolism > Metabolism of cofactors and vitamins

Pantothenate biosynthesis, valine/L-aspartate => pantothenate (module M00119, complete in this genome)
Step 1: L-Valine <=> 3-Methyl-2-oxobutanoic acid. L-Valine + 2-Oxoglutarate <=> 3-Methyl-2-oxobutanoic acid + L-Glutamate (R01214, EC 2.6.1.42). Catalysed by branched-chain amino acid aminotransferase: ilvE (NCTC12125_03628).
Step 2: 3-Methyl-2-oxobutanoic acid => 2-Dehydropantoate. 5,10-Methylenetetrahydrofolate + 3-Methyl-2-oxobutanoic acid + H2O <=> Tetrahydrofolate + 2-Dehydropantoate (R01226, EC 2.1.2.11). Catalysed by 3-methyl-2-oxobutanoate hydroxymethyltransferase: panB (NCTC12125_02892).
Step 3: 2-Dehydropantoate <=> (R)-Pantoate. (R)-Pantoate + NADP+ <=> 2-Dehydropantoate + NADPH + H+ (R02472, EC 1.1.1.169). Catalysed by 2-dehydropantoate 2-reductase: panE (NCTC12125_02607).
Step 4: New starting compound: L-Aspartate => beta-Alanine. L-Aspartate <=> beta-Alanine + CO2 (R00489, EC 4.1.1.11). Catalysed by aspartate 1-decarboxylase: panD (NCTC12125_02894).
Step 5: (R)-Pantoate + beta-Alanine => Pantothenate. ATP + (R)-Pantoate + beta-Alanine <=> AMP + Diphosphate + Pantothenate (R02473, EC 6.3.2.1). Catalysed by pantoate--beta-alanine ligase: panC (NCTC12125_02893).

Coenzyme A biosynthesis, pantothenate => CoA (module M00120, complete in this genome)
Step 1: Pantothenate => D-4'-Phosphopantothenate. ATP + Pantothenate <=> ADP + D-4'-Phosphopantothenate (R03018, EC 2.7.1.33). Catalysed by type I pantothenate kinase: coaA (NCTC12125_03538).
Step 2: D-4'-Phosphopantothenate => (R)-4'-Phosphopantothenoyl-L-cysteine. CTP + D-4'-Phosphopantothenate + L-Cysteine <=> CMP + Diphosphate + (R)-4'-Phosphopantothenoyl-L-cysteine (R04231, EC 6.3.2.5). Catalysed by phosphopantothenoylcysteine decarboxylase / phosphopantothenate---cysteine ligase: coaBC (NCTC12125_03924).
Step 3: (R)-4'-Phosphopantothenoyl-L-cysteine => Pantetheine 4'-phosphate. (R)-4'-Phosphopantothenoyl-L-cysteine <=> Pantetheine 4'-phosphate + CO2 (R03269, EC 4.1.1.36). Catalysed by phosphopantothenoylcysteine decarboxylase / phosphopantothenate---cysteine ligase: coaBC.
Step 4: Pantetheine 4'-phosphate <=> Dephospho-CoA. ATP + Pantetheine 4'-phosphate <=> Diphosphate + Dephospho-CoA (R03035, EC 2.7.7.3). Catalysed by pantetheine-phosphate adenylyltransferase: coaD (NCTC12125_03929).
Step 5: Dephospho-CoA => CoA. ATP + Dephospho-CoA <=> ADP + CoA (R00130, EC 2.7.1.24). Catalysed by dephospho-CoA kinase: coaE (NCTC12125_02934).

Further reactions
Pantetheine 4'-phosphate <=> Dephospho-CoA. Dephospho-CoA + H2O <=> Pantetheine 4'-phosphate + AMP (R03036, EC 3.6.1.9). Catalysed by nucleoside triphosphate diphosphatase: mazG (NCTC12125_04922).
CoA + Apo-[acyl-carrier protein] => Acyl-carrier protein + Adenosine 3',5'-bisphosphate. CoA + Apo-[acyl-carrier protein] <=> Adenosine 3',5'-bisphosphate + Acyl-carrier protein (R01625, EC 2.7.8.7, 2.7.8.-). Catalysed by holo-[acyl-carrier protein] synthase: acpS (NCTC12125_00156); 4'-phosphopantetheinyl transferase: psf-1 (NCTC12125_01966).
Acyl-carrier protein => Pantetheine 4'-phosphate + Apo-[acyl-carrier protein]. Acyl-carrier protein + H2O <=> Pantetheine 4'-phosphate + Apo-[acyl-carrier protein] (R01623, EC 3.1.4.14). Catalysed by acyl carrier protein phosphodiesterase: NCTC12125_02633.
Pyruvate => (S)-2-Acetolactate. (S)-2-Acetolactate + CO2 <=> 2 Pyruvate (R00226, EC 2.2.1.6). Catalysed by acetolactate synthase I/II/III large subunit: ilvI_2 (NCTC12125_02959), ilvG (NCTC12125_03630), budB_1 (NCTC12125_02728), ilvB (NCTC12125_03820); acetolactate synthase I/III small subunit: ilvH (NCTC12125_02957), ilvN (NCTC12125_03821); acetolactate synthase II small subunit: ilvM (NCTC12125_03629).
(S)-2-Acetolactate => (R)-2,3-Dihydroxy-3-methylbutanoate. (R)-2,3-Dihydroxy-3-methylbutanoate + NADP+ <=> (S)-2-Acetolactate + NADPH + H+ (R04439, EC 1.1.1.86). Catalysed by ketol-acid reductoisomerase: ilvC (NCTC12125_03623).
(R)-2,3-Dihydroxy-3-methylbutanoate => 3-Methyl-2-oxobutanoic acid. (R)-2,3-Dihydroxy-3-methylbutanoate <=> 3-Methyl-2-oxobutanoic acid + H2O (R04441, EC 4.2.1.9). Catalysed by dihydroxy-acid dehydratase: ilvD_2 (NCTC12125_03627).
Pantetheine => Pantetheine 4'-phosphate. ATP + Pantetheine <=> ADP + Pantetheine 4'-phosphate (R02971, EC 2.7.1.33). Catalysed by type I pantothenate kinase: coaA.
N-((R)-Pantothenoyl)-L-cysteine => (R)-4'-Phosphopantothenoyl-L-cysteine. ATP + N-((R)-Pantothenoyl)-L-cysteine <=> ADP + (R)-4'-Phosphopantothenoyl-L-cysteine (R04391, EC 2.7.1.33). Catalysed by type I pantothenate kinase: coaA.

Modules complete in this genome
Valine/isoleucine biosynthesis, pyruvate => valine / 2-oxobutanoate => isoleucine (M00019)
Pantothenate biosynthesis, valine/L-aspartate => pantothenate (M00119)
Coenzyme A biosynthesis, pantothenate => CoA (M00120)
